RNA processing > organelle machinery > RNA modification > A-to-I RNA editing
Calamus simplicifolius, MapMan bin assignment (PLAZA 5.0)

Identifier: 16.11.3.4
Parent bin: RNA processing > organelle machinery > RNA modification
Child terms with annotated genes: RNA processing > organelle machinery > RNA modification > A-to-I RNA editing > chloroplast-tRNA adenosine deaminase (3)

RNA processing > organelle machinery > RNA modification > A-to-I RNA editing > chloroplast-tRNA adenosine deaminase (3):
CALSI_Maker00011172, CALSI_Maker00031173, CALSI_Maker00037056
